# Phenylalanine metabolism - Cohnella candida
KEGG pathway coh00360
Organism: Cohnella candida (Prokaryotes > Bacteria > Bacilli > Cohnella)
Derived from the reference map by orthology, which does not show that the pathway is active here.
Class: Metabolism > Amino acid metabolism

Reactions
2-Hydroxy-2,4-pentadienoate => 4-Hydroxy-2-oxopentanoate. 2-Hydroxy-2,4-pentadienoate + H2O <=> 4-Hydroxy-2-oxopentanoate (R02601, EC 4.2.1.80). Catalysed by 2-keto-4-pentenoate hydratase: EAV92_02595.
4-Hydroxy-2-oxopentanoate => Acetaldehyde. Acetaldehyde + Pyruvate <=> 4-Hydroxy-2-oxopentanoate (R00750, EC 4.1.3.39). Catalysed by 4-hydroxy 2-oxovalerate aldolase: EAV92_14120.
Acetaldehyde <=> Acetyl-CoA. Acetaldehyde + CoA + NAD+ <=> Acetyl-CoA + NADH + H+ (R00228, EC 1.2.1.10). Catalysed by acetaldehyde dehydrogenase: EAV92_02600.
(3S)-3-Hydroxyadipyl-CoA => 3-Oxoadipyl-CoA. (3S)-3-Hydroxyadipyl-CoA + NAD+ <=> 3-Oxoadipyl-CoA + NADH + H+ (R06941, EC 1.1.1.157). Catalysed by 3-hydroxybutyryl-CoA dehydrogenase: EAV92_08930.
Phenylpyruvate <=> L-Phenylalanine. L-Phenylalanine + 2-Oxoglutarate <=> Phenylpyruvate + L-Glutamate (R00694, EC 2.6.1.9). Catalysed by histidinol-phosphate aminotransferase: EAV92_08100, EAV92_09100.
D-Phenylalanine <=> Phenylpyruvate. D-Phenylalanine + 2-Oxoglutarate <=> Phenylpyruvate + D-Glutamate (R01582, EC 2.6.1.21). Catalysed by D-alanine transaminase: dat (EAV92_10275).
2-Phenylacetamide => Phenylacetic acid. 2-Phenylacetamide + H2O <=> Phenylacetic acid + Ammonia (R02540, EC 3.5.1.4). Catalysed by amidase: EAV92_12855, EAV92_23510.
L-Phenylalanine => 2-Phenylacetamide. L-Phenylalanine + Oxygen <=> 2-Phenylacetamide + CO2 (R00698, EC 1.11.1.21). Catalysed by catalase-peroxidase: katG (EAV92_07245).
